Iron-sulfur cluster biosynthesis in Hortaea werneckii EXF-2000

Class: Cofactor biosynthesis. Proteins placed by automatic annotation (unreviewed entries).

Other members. Genes: BTJ68_14100 (A0A1Z5SQG7), BTJ68_00319 (A0A1Z5TU85)
